Pathway: Lysine biosynthesis - Nocardia farcinica IFM 10152
KEGG pathway nfa00300
Organism: Nocardia farcinica IFM 10152 (Prokaryotes > Bacteria > Actinomycetota > Nocardia)
Derived from the reference map by orthology, which does not show that the pathway is active here.
Class: Metabolism > Amino acid metabolism

Lysine biosynthesis, succinyl-DAP pathway, aspartate => lysine (module M00016, complete in this genome)
Step 1: L-Aspartate => 4-Phospho-L-aspartate. ATP + L-Aspartate <=> ADP + 4-Phospho-L-aspartate (R00480, EC 2.7.2.4). Catalysed by aspartate kinase: NFA_3180.
Step 2: 4-Phospho-L-aspartate => L-Aspartate 4-semialdehyde. L-Aspartate 4-semialdehyde + Orthophosphate + NADP+ <=> 4-Phospho-L-aspartate + NADPH + H+ (R02291, EC 1.2.1.11). Catalysed by aspartate-semialdehyde dehydrogenase: NFA_3190.
Step 3: L-Aspartate 4-semialdehyde => (2S,4S)-4-Hydroxy-2,3,4,5-tetrahydrodipicolinate. L-Aspartate 4-semialdehyde + Pyruvate <=> (2S,4S)-4-Hydroxy-2,3,4,5-tetrahydrodipicolinate + H2O (R10147, EC 4.3.3.7). Catalysed by 4-hydroxy-tetrahydrodipicolinate synthase: dapA2 (NFA_26720), dapA (NFA_38690).
Step 4: (2S,4S)-4-Hydroxy-2,3,4,5-tetrahydrodipicolinate => 2,3,4,5-Tetrahydrodipicolinate. 2,3,4,5-Tetrahydrodipicolinate + NAD+ + H2O <=> (2S,4S)-4-Hydroxy-2,3,4,5-tetrahydrodipicolinate + NADH + H+ (R04198, EC 1.17.1.8). Catalysed by 4-hydroxy-tetrahydrodipicolinate reductase: NFA_11780, dapB (NFA_38810). Alternatively: 2,3,4,5-Tetrahydrodipicolinate + NADP+ + H2O <=> (2S,4S)-4-Hydroxy-2,3,4,5-tetrahydrodipicolinate + NADPH + H+ (R04199, EC 1.17.1.8). Catalysed by 4-hydroxy-tetrahydrodipicolinate reductase: NFA_11780, dapB.
Step 5: 2,3,4,5-Tetrahydrodipicolinate => N-Succinyl-2-L-amino-6-oxoheptanedioate. Succinyl-CoA + 2,3,4,5-Tetrahydrodipicolinate + H2O <=> CoA + N-Succinyl-2-L-amino-6-oxoheptanedioate (R04365, EC 2.3.1.117). Catalysed by 2,3,4,5-tetrahydropyridine-2,6-dicarboxylate N-succinyltransferase: NFA_47420.
Step 6: N-Succinyl-2-L-amino-6-oxoheptanedioate <=> N-Succinyl-LL-2,6-diaminoheptanedioate. N-Succinyl-LL-2,6-diaminoheptanedioate + 2-Oxoglutarate <=> N-Succinyl-2-L-amino-6-oxoheptanedioate + L-Glutamate (R04475, EC 2.6.1.17). Catalysed by acetylornithine/N-succinyldiaminopimelate aminotransferase: argD (NFA_19390); N-succinyldiaminopimelate aminotransferase: NFA_6260.
Step 7: N-Succinyl-LL-2,6-diaminoheptanedioate => LL-2,6-Diaminoheptanedioate. N-Succinyl-LL-2,6-diaminoheptanedioate + H2O <=> Succinate + LL-2,6-Diaminoheptanedioate (R02734, EC 3.5.1.18). Catalysed by succinyl-diaminopimelate desuccinylase: dapE (NFA_47410).
Step 8: LL-2,6-Diaminoheptanedioate <=> meso-2,6-Diaminoheptanedioate (R02735, EC 5.1.1.7). Catalysed by diaminopimelate epimerase: dapF (NFA_38290).
Step 9: meso-2,6-Diaminoheptanedioate => L-Lysine. meso-2,6-Diaminoheptanedioate <=> L-Lysine + CO2 (R00451, EC 4.1.1.20). Catalysed by diaminopimelate decarboxylase: lysA (NFA_10480), NFA_25650, NFA_48630.

Further reactions
- 2-Oxoadipate <=> L-2-Aminoadipate. L-2-Aminoadipate + 2-Oxoglutarate <=> 2-Oxoadipate + L-Glutamate (R01939, EC 2.6.1.39). Catalysed by 2-aminoadipate transaminase: NFA_9700.
- meso-2,6-Diaminoheptanedioate => UDP-N-acetylmuramoyl-L-alanyl-gamma-D-glutamyl-meso-2,6-diaminopimelate. ATP + UDP-N-acetylmuramoyl-L-alanyl-D-glutamate + meso-2,6-Diaminoheptanedioate <=> ADP + Orthophosphate + UDP-N-acetylmuramoyl-L-alanyl-gamma-D-glutamyl-meso-2,6-diaminopimelate (R02788, EC 6.3.2.13). Catalysed by UDP-N-acetylmuramoyl-L-alanyl-D-glutamate--2,6-diaminopimelate ligase: murE (NFA_17610).
- UDP-N-acetylmuramoyl-L-alanyl-gamma-D-glutamyl-meso-2,6-diaminopimelate => UDP-N-acetylmuramoyl-L-alanyl-D-glutamyl-6-carboxy-L-lysyl-D-alanyl-D-alanine. ATP + UDP-N-acetylmuramoyl-L-alanyl-gamma-D-glutamyl-meso-2,6-diaminopimelate + D-Alanyl-D-alanine <=> ADP + Orthophosphate + UDP-N-acetylmuramoyl-L-alanyl-D-glutamyl-6-carboxy-L-lysyl-D-alanyl-D-alanine (R04617, EC 6.3.2.10). Catalysed by UDP-N-acetylmuramoyl-tripeptide--D-alanyl-D-alanine ligase: murF (NFA_17620).
- L-Homoserine <=> L-Aspartate 4-semialdehyde. L-Homoserine + NAD+ <=> L-Aspartate 4-semialdehyde + NADH + H+ (R01773, EC 1.1.1.3). Catalysed by homoserine dehydrogenase: thrA (NFA_10490).
- L-Homoserine <=> L-Aspartate 4-semialdehyde. L-Homoserine + NADP+ <=> L-Aspartate 4-semialdehyde + NADPH + H+ (R01775, EC 1.1.1.3). Catalysed by homoserine dehydrogenase: thrA.

Modules complete in this genome
- Lysine biosynthesis, succinyl-DAP pathway, aspartate => lysine (M00016)
